Organism: Lotus japonicus
Source: MapMan bin assignment (MapMan store resource 543)

Genes assigned to this bin (5):
lotjagi1g1v0645400, lotjagi3g1v0019400, lotjagi3g1v0132800, lotjagi3g1v0298400, lotjagi6g1v0210200

MapMan bin: Lipid metabolism > lipid trafficking > endoplasmic reticulum-plastid lipid transfer > phospholipid transverse translocation > ALA-ALIS flippase complex > regulatory component ALIS
Identifier: 5.7.3.1.1.2
Parent bin: Lipid metabolism > lipid trafficking > endoplasmic reticulum-plastid lipid transfer > phospholipid transverse translocation > ALA-ALIS flippase complex
